EMBL GEMs Bradyrhizobium lablabi GAS499: Fatty Acid Degradation
Organism: Bradyrhizobium lablabi GAS499
3 reactions and 8 genes.
The model file names no subsystems; reactions are grouped by the subsystem or pathway that their identifiers have in BiGG, VMH, KEGG or MetaCyc, so a group may be only a fragment of its pathway.

reaction | equation | compartment | EC | gene rule | PMID
ACOAD1: Acyl-CoA dehydrogenase (butanoyl-CoA) | Crotonoyl-CoA + H+ + NADH => Butanoyl-CoA + NAD+ | cytosol | 1.3.99.2 | WP_079536600.1 or WP_079542828.1 or WP_079545552.1 | -
ACOAD2: Acyl-CoA dehydrogenase (hexanoyl-CoA) | H+ + Trans-Hex-2-enoyl-CoA + NADH => Hexanoyl-CoA (n-C6:0CoA) + NAD+ | cytosol | 1.3.1.44 | WP_079536600.1 or WP_079542828.1 or WP_079542870.1 | -
FACOAL140: Fatty acid  CoA ligase  tetradecanoate | ATP + CoA + Tetradecanoate (n-C14:0) => AMP + Diphosphate + Tetradecanoyl-CoA (n-C14:0CoA) | cytosol | - | WP_079538910.1 or WP_079541446.1 or WP_079542315.1 or WP_079544894.1 | -